Protoporphyrin-IX biosynthesis in Glossina morsitans morsitans

Class: Porphyrin-containing compound metabolism. Proteins placed by automatic annotation (unreviewed entries).

Sub-pathway: 5-aminolevulinate from glycine
Step 1 of 1: 5-aminolevulinate synthase (EC 2.3.1.37). Genes: GMOY012147 (A0A1B0GFP0)
  succinyl-CoA + glycine + H(+) = 5-aminolevulinate + CO2 + CoA [RHEA:12921]

Sub-pathway: coproporphyrinogen-III from 5-aminolevulinate
Step 1 of 4: porphobilinogen synthase (EC 4.2.1.24). Genes: GMOY008204 (A0A1B0G4F7)
  2 5-aminolevulinate = porphobilinogen + 2 H2O + H(+) [RHEA:24064]
Step 3 of 4: uroporphyrinogen-III synthase (EC 4.2.1.75). Genes: D3TQC3
  hydroxymethylbilane = uroporphyrinogen III + H2O [RHEA:18965]
Step 4 of 4: uroporphyrinogen decarboxylase (EC 4.1.1.37). Genes: D3TL10, GMOY001006 (A0A1B0FBT4)
  uroporphyrinogen III + 4 H(+) = coproporphyrinogen III + 4 CO2 [RHEA:19865]

Sub-pathway: protoporphyrin-IX from protoporphyrinogen-IX
Step 1 of 1: protoporphyrinogen oxidase (EC 1.3.3.4). Genes: D3TPT8, GMOY007069 (A0A1B0G1C1)
  protoporphyrinogen IX + 3 O2 = protoporphyrin IX + 3 H2O2 [RHEA:25576]

Not placed at a step:
Other members. Genes: D3TQ81, GMOY002184 (A0A1B0FEW8), GMOY002683 (A0A1B0FG25), GMOY003766 (A0A1D6UMI0)
